# SNARE interactions in vesicular transport - Anopheles darlingi (American malaria mosquito)
KEGG pathway adar04130
Organism: Anopheles darlingi (American malaria mosquito) (Eukaryotes > Animals > Insects > Diptera)
Projected from a reference pathway through KEGG orthologs, so not all of it need apply to this organism.
Only part of this genome's gene assignments is listed here.
Class: Genetic Information Processing > Folding, sorting and degradation

[Interactions and regulation (reference wiring, genes placed by orthology)]
- Syb activates Syx1A.
- Ykt6 activates Syx7.
- Bet1 activates the complex of Sec22 + Membrin + Syx5.
- Sec22 activates the complex of Use1 + Syx18.

[Genes]
- Syx1A (125955062): syntaxin 1A [K04560]
- Syx7 (125957881): syntaxin 7 [K08488]
- Syx16 (125955260): syntaxin 16 [K08489]
- Syx5 (125952359): syntaxin 5 [K08490]
- Syx17 (125954639): syntaxin 17 [K08491]
- Syx18 (125955944): syntaxin 18 [K08492]
- Gos28 (125948624): Golgi SNAP receptor complex member 1 [K08495]
- Membrin (125949420): Golgi SNAP receptor complex member 2 [K08496]
- 125958110: syntaxin 6 [K08498]
- Bet1 (125954011): blocked early in transport 1 [K08504]
- Use1 (125955841): unconventional SNARE in the endoplasmic reticulum protein 1 [K08507]
- Snap29 (125953470): synaptosomal-associated protein 29 [K08509]
- Vamp7 (125952724): vesicle-associated membrane protein 7 [K08515]
- Ykt6 (125956029): synaptobrevin homolog YKT6 [K08516]
- Sec22 (125956232): vesicle transport protein SEC22 [K08517]
- Syb (125956519): synaptobrevin-1 isoform X1 [K13504]
